Complex: Predicted complex CAPN12-NPSR1-OTUB2-USP2
Organism: Homo sapiens
Complex Portal accession: CPX-13651

Components:
- USP2 (Ubiquitin carboxyl-terminal hydrolase 2, UniProt O75604)
- NPSR1 (Neuropeptide S receptor, UniProt Q6W5P4)
- CAPN12 (Calpain-12, UniProt Q6ZSI9)
- OTUB2 (Ubiquitin thioesterase OTUB2, UniProt Q96DC9)

hu.MAP: huMAP3_02618.1
Evidence: machine learning method evidence used in automatic assertion (ECO:0008004)